L-kynurenine degradation in Flavobacterium branchiophilum FL-15

Class: Amino-acid degradation. Proteins placed by automatic annotation (unreviewed entries).

Sub-pathway: L-alanine and anthranilate from L-kynurenine
Step 1 of 1: kynureninase (EC 3.7.1.3). Genes: kynU (FBFL15_0649, G2Z602)
  3-hydroxy-L-kynurenine + H2O = 3-hydroxyanthranilate + L-alanine + H(+) [RHEA:25143]
  L-kynurenine + H2O = anthranilate + L-alanine + H(+) [RHEA:16813]
